Upstream protein: Ccar2
Organism: Rattus norvegicus (translated from human by orthology)
Modification: phosphorylation
Evidence: text mining, prediction, high-throughput screens or automatic expansion of pathway diagrams; not curated as such by hand; the effect may be indirect

Proteins and sites reported downstream:
- Trim28: Ser474 [REACH; PMID 26158765]